Organism: Rattus norvegicus (translated from human by orthology)

Regulation collected from pathway and interaction resources:
- Dkk1 inhibits [this gene product] [AlzPathway, CancerCellMap, CellCall, CellPhoneDB, CellTalkDB, Cellinker, EMBRACE, Fantom5, HINT, HPRD, NetPath, Ramilowski2015, SPIKE, STRING, Wang, connectomeDB2020, iTALK; PMID 16307379, 18786602, 19101658, 11516963, 11448771, 33961781]
- Sost (Sclerostin) activates [this gene product] [CellCall, CellTalkDB, ELM, EMBRACE, Fantom5, HINT, HPMR, ICELLNET, IntAct, Ramilowski2015, STRING, Wang, connectomeDB2020, iTALK; PMID 15778503, 21944579, 22696217, 15908424, 33961781]
- Wnt3a activates [this gene product] [CellCall, CellTalkDB, Reactome, SIGNOR, Sparser; PMID 25425204, 23638027, 15578921, 21078818]
- A6J2U6 activates [this gene product] [CellCall, CellTalkDB, Cellinker, Reactome, SIGNOR; PMID 32196115, 23209147, 15578921]
- A6KCA8 activates [this gene product] [CellCall, CellTalkDB, Cui2007, EMBRACE, Fantom5, HPRD, NetPath, Ramilowski2015, Reactome, SIGNOR, SPIKE, STRING, Wang, iTALK; PMID 11336703, 15578921, 21078818]
- A0A0G2JZF4 activates [this gene product] [CellCall, Cellinker, SIGNOR; PMID 23209147, 15578921]
- A6HJT0 activates [this gene product] [CellCall, Cellinker, SIGNOR; PMID 23209147, 15578921]
- Csnk1g1 activates [this gene product] [SignaLink3; PMID 16341016, 23331499]
- Fzd8 (Frizzled-8) activates [this gene product] [Cui2007, HPRD, NetPath, SIGNOR, SPIKE, Wang; PMID 11448771, 21078818]
- Gsk3b activates [this gene product] [SignaLink3; PMID 16341017, 23331499]
- Wnt10b activates [this gene product] [CellCall, Cellinker, SIGNOR; PMID 23209147, 15578921]
- Wnt2b activates [this gene product] [CellCall, Cellinker, SIGNOR; PMID 23209147, 15578921]
- Wnt5a acts on [this gene product] [CellCall, CellTalkDB, EMBRACE, Fantom5, Ramilowski2015, STRING, connectomeDB2020, iTALK; PMID 19056682, 16602827]
- Wnt6 activates [this gene product] [CellCall, Cellinker, SIGNOR; PMID 23209147, 15578921]
- Wnt7b activates [this gene product] [CellCall, CellTalkDB, EMBRACE, Fantom5, HPMR, Ramilowski2015, SIGNOR, STRING, Wang, connectomeDB2020, iTALK; PMID 15923619, 15578921]
- Wnt9a activates [this gene product] [CellCall, Cellinker, SIGNOR; PMID 23209147, 15578921]
- A0A8I6ACI7 activates [this gene product] [CellTalkDB, EMBRACE, Fantom5, HPMR, Ramilowski2015, STRING, Wang, connectomeDB2020, iTALK; PMID 9832610]
- A6HJL6 activates [this gene product] [SIGNOR, Wang; PMID 25902418]
- A6HVT2 inhibits [this gene product] [CellCall, Wang, connectomeDB2020; PMID 22589387]
- A6IB96 activates [this gene product] [SIGNOR; PMID 15578921]
- A6IE62 acts on [this gene product] [CellCall, connectomeDB2020; PMID 26861315]
- A6IW64 inhibits [this gene product] [CellCall, CellTalkDB, Cellinker, Wang; PMID 29925589]
- A6JVW3 activates [this gene product] [SIGNOR; PMID 15578921]
- A6JZW8 activates [this gene product] [SignaLink3; PMID 24186977]
- Cdh1 (Cadherin-1) acts on [this gene product] [CellTalkDB, Fantom5, STRING, iTALK; PMID 32196115]
- Cripto activates [this gene product] [SignaLink3; PMID 23022962]
- Fzd4 (Frizzled-4) activates [this gene product] [SIGNOR, Wang; PMID 25902418]
- Fzd5 activates [this gene product] [SIGNOR, Wang; PMID 25902418]
- Sostdc1 (Sclerostin domain-containing protein 1) acts on [this gene product] [CellPhoneDB, connectomeDB2020; PMID 20724449]
- Thbs1 acts on [this gene product] [CellTalkDB, Cellinker, Fantom5, HPRD, Ramilowski2015, iTALK; PMID 7775583]
- Wnt4 activates [this gene product] [SIGNOR; PMID 15578921]
- Wnt5b activates [this gene product] [SIGNOR; PMID 15578921]
- Wnt8b acts on [this gene product] [CellCall, CellTalkDB, Reactome; PMID 32196115]
- A0A0G2JSI8 regulates transcription of [this gene product] [HTRIdb; PMID 20610535]
- A6KB14 induces transcription of [this gene product] [ExTRI, NTNU.Curated; PMID 21514273]
- B2DBE3 induces transcription of [this gene product] [DoRothEA-A, ExTRI, GEREDB, HTRI, HTRIdb, TRRUST, DoRothEA confidence A; PMID 20141633]
- Elk1 (ETS domain-containing protein Elk-1) induces transcription of [this gene product] [ExTRI, NTNU.Curated; PMID 18073493]
- Foxp3 regulates transcription of [this gene product] [HTRIdb; PMID 20554955]
- Runx2 induces transcription of [this gene product] [ExTRI, NTNU.Curated, TRRUST, DoRothEA confidence D; PMID 21542013]
- Sp1 (Transcription factor Sp1) induces transcription of [this gene product] [DoRothEA-A, ExTRI, GEREDB, HTRI, HTRIdb, TRRUST, DoRothEA confidence A; PMID 20141633]
- Binding partners, no direction known: Camk2a [Cui2007, Wang]; Fhl2 [Cui2007, Wang]; Frat1 [ACSN, NetPath; PMID 10428961, 8666229, 15699046]; Frat2 [ACSN, NetPath; PMID 10428961, 8666229, 15699046]; Smad9 [HPRD, SPIKE; PMID 15231748]

Target: A0A8I6G721
Identifier: A0A8I6G721